# Propanoate metabolism - Thermodesulfobacterium geofontis
KEGG pathway top00640
Organism: Thermodesulfobacterium geofontis (Prokaryotes > Bacteria > Thermodesulfobacteriota > Thermodesulfobacterium)
The steps and any description are KEGG's general ones. This genome's genes are matched to them by orthology.
Class: Metabolism > Carbohydrate metabolism

[Reactions]
(Z)-But-2-ene-1,2,3-tricarboxylate <=> (2S,3R)-3-Hydroxybutane-1,2,3-tricarboxylate. (2S,3R)-3-Hydroxybutane-1,2,3-tricarboxylate <=> (Z)-But-2-ene-1,2,3-tricarboxylate + H2O (R04425, EC 4.2.1.99). Catalysed by aconitate hydratase A / 2-methylisocitrate dehydratase: TOPB45_1586.
Propanoyl-CoA <=> Propionyladenylate. Propionyladenylate + CoA <=> AMP + Propanoyl-CoA (R00926, EC 6.2.1.1). Catalysed by acetyl-CoA synthetase: TOPB45_0636.
Propionyladenylate <=> Propanoate. ATP + Propanoate <=> Diphosphate + Propionyladenylate (R01354, EC 6.2.1.1). Catalysed by acetyl-CoA synthetase: TOPB45_0636.
Propanoate <=> Propanoyl-CoA. ATP + Propanoate + CoA <=> ADP + Orthophosphate + Propanoyl-CoA (R00920, EC 6.2.1.13). Catalysed by acetate---CoA ligase (ADP-forming): TOPB45_0633.
Propanoyl-CoA => 2-Oxobutanoate. 2 Oxidized ferredoxin + 2-Oxobutanoate + CoA <=> 2 Reduced ferredoxin + Propanoyl-CoA + CO2 + 2 H+ (R01199, EC 1.2.7.1). Catalysed by pyruvate ferredoxin oxidoreductase alpha subunit: TOPB45_1600; pyruvate ferredoxin oxidoreductase beta subunit: TOPB45_1601; pyruvate ferredoxin oxidoreductase delta subunit: TOPB45_1599; pyruvate ferredoxin oxidoreductase gamma subunit: TOPB45_1598.
Acetyl-CoA => Malonyl-CoA. ATP + Acetyl-CoA + HCO3- <=> ADP + Orthophosphate + Malonyl-CoA (R00742, EC 6.4.1.2). Catalysed by acetyl-CoA carboxylase, biotin carboxylase subunit: TOPB45_0712; acetyl-CoA carboxylase carboxyl transferase subunit alpha: TOPB45_1273.
